Organism: Neomonachus schauinslandi. Proteins placed by automatic annotation (unreviewed entries).

Member: 4-hydroxybenzoate polyprenyltransferase (EC 2.5.1.39). Genes: UBIAD1 (A0A2Y9GMG7)
  menadiol + (2E,6E,10E)-geranylgeranyl diphosphate = menaquinol-4 + diphosphate [RHEA:74083]
  all-trans-decaprenyl diphosphate + 4-hydroxybenzoate = 4-hydroxy-3-(all-trans-decaprenyl)benzoate + diphosphate [RHEA:44564]

Pathway: menaquinone biosynthesis (quinol/quinone metabolism) in Neomonachus schauinslandi.
